Pathway: Peptidoglycan biosynthesis - Ensifer adhaerens OV14
KEGG pathway ead00550
Organism: Ensifer adhaerens OV14 (Prokaryotes > Bacteria > Alphaproteobacteria > Ensifer)
Derived from the reference map by orthology, which does not show that the pathway is active here.
Class: Metabolism > Glycan biosynthesis and metabolism

Peptidoglycan is a macromolecule made of long aminosugar strands cross-linked by short peptides. It forms the cell wall in bacteria surrounding the cytoplasmic membrane. The glycan strands are typically comprised of repeating N-acetylglucosamine (GlcNAc) and N-acetylmuramic acid (MurNAc) disaccharides. Each MurNAc is linked to a peptide of three to five amino acid residues. Disaccharide subunits are first assembled on the cytoplasmic side of the bacterial membrane on a polyisoprenoid anchor (lipid I and II). Polymerization of disaccharide subunits by transglycosylases and cross-linking of glycan strands by transpeptidases occur on the other side of the membrane. Bacterial cell wall biosynthesis inhibitors form a major class of antibiotics.

## Reactions
UDP-N-acetyl-alpha-D-glucosamine => UDP-N-acetyl-3-(1-carboxyvinyl)-D-glucosamine. Phosphoenolpyruvate + UDP-N-acetyl-alpha-D-glucosamine <=> UDP-N-acetyl-3-(1-carboxyvinyl)-D-glucosamine + Orthophosphate (R00660, EC 2.5.1.7). Catalysed by UDP-N-acetylglucosamine 1-carboxyvinyltransferase: murA (OV14_1517).
UDP-N-acetyl-3-(1-carboxyvinyl)-D-glucosamine => UDP-N-acetylmuramate. UDP-N-acetylmuramate + NAD+ <=> UDP-N-acetyl-3-(1-carboxyvinyl)-D-glucosamine + NADH + H+ (R03191, EC 1.3.1.98). Catalysed by UDP-N-acetylmuramate dehydrogenase: murB (OV14_3580).
UDP-N-acetylmuramate => UDP-N-acetylmuramoyl-L-alanine. ATP + UDP-N-acetylmuramate + L-Alanine <=> ADP + Orthophosphate + UDP-N-acetylmuramoyl-L-alanine (R03193, EC 6.3.2.8). Catalysed by UDP-N-acetylmuramate--alanine ligase: murC (OV14_3581).
UDP-N-acetylmuramoyl-L-alanine => UDP-N-acetylmuramoyl-L-alanyl-D-glutamate. ATP + UDP-N-acetylmuramoyl-L-alanine + D-Glutamate <=> ADP + Orthophosphate + UDP-N-acetylmuramoyl-L-alanyl-D-glutamate (R02783, EC 6.3.2.9). Catalysed by UDP-N-acetylmuramoylalanine--D-glutamate ligase: murD (OV14_3584).
UDP-N-acetylmuramoyl-L-alanyl-gamma-D-glutamyl-L-lysine + D-Alanyl-D-alanine => UDPMurNAc(oyl-L-Ala-D-gamma-Glu-L-Lys-D-Ala-D-Ala). ATP + UDP-N-acetylmuramoyl-L-alanyl-gamma-D-glutamyl-L-lysine + D-Alanyl-D-alanine <=> ADP + Orthophosphate + UDPMurNAc(oyl-L-Ala-D-gamma-Glu-L-Lys-D-Ala-D-Ala) (R04573, EC 6.3.2.10). Catalysed by UDP-N-acetylmuramoyl-tripeptide--D-alanyl-D-alanine ligase: murF (OV14_3586).
UDPMurNAc(oyl-L-Ala-D-gamma-Glu-L-Lys-D-Ala-D-Ala) + di-trans,poly-cis-Undecaprenyl phosphate => MurAc(oyl-L-Ala-D-gamma-Glu-L-Lys-D-Ala-D-Ala)-diphospho-undecaprenol. UDPMurNAc(oyl-L-Ala-D-gamma-Glu-L-Lys-D-Ala-D-Ala) + di-trans,poly-cis-Undecaprenyl phosphate <=> UMP + MurAc(oyl-L-Ala-D-gamma-Glu-L-Lys-D-Ala-D-Ala)-diphospho-undecaprenol (R05629, EC 2.7.8.13). Catalysed by phospho-N-acetylmuramoyl-pentapeptide-transferase: mraY (OV14_3585).
MurAc(oyl-L-Ala-D-gamma-Glu-L-Lys-D-Ala-D-Ala)-diphospho-undecaprenol => Undecaprenyl-diphospho-N-acetylmuramoyl-(N-acetylglucosamine)-L-alanyl-gamma-D-glutamyl-L-lysyl-D-alanyl-D-alanine. MurAc(oyl-L-Ala-D-gamma-Glu-L-Lys-D-Ala-D-Ala)-diphospho-undecaprenol + UDP-N-acetyl-alpha-D-glucosamine <=> Undecaprenyl-diphospho-N-acetylmuramoyl-(N-acetylglucosamine)-L-alanyl-gamma-D-glutamyl-L-lysyl-D-alanyl-D-alanine + UDP (R05662, EC 2.4.1.227). Catalysed by UDP-N-acetylglucosamine--N-acetylmuramyl-(pentapeptide) pyrophosphoryl-undecaprenol N-acetylglucosamine transferase: murG (OV14_3582).
UDP-N-acetylmuramoyl-L-alanyl-D-glutamate => UDP-N-acetylmuramoyl-L-alanyl-gamma-D-glutamyl-meso-2,6-diaminopimelate. ATP + UDP-N-acetylmuramoyl-L-alanyl-D-glutamate + meso-2,6-Diaminoheptanedioate <=> ADP + Orthophosphate + UDP-N-acetylmuramoyl-L-alanyl-gamma-D-glutamyl-meso-2,6-diaminopimelate (R02788, EC 6.3.2.13). Catalysed by UDP-N-acetylmuramoyl-L-alanyl-D-glutamate--2,6-diaminopimelate ligase: murE (OV14_3587).
UDP-N-acetylmuramoyl-L-alanyl-gamma-D-glutamyl-meso-2,6-diaminopimelate + D-Alanyl-D-alanine => UDP-N-acetylmuramoyl-L-alanyl-D-glutamyl-6-carboxy-L-lysyl-D-alanyl-D-alanine. ATP + UDP-N-acetylmuramoyl-L-alanyl-gamma-D-glutamyl-meso-2,6-diaminopimelate + D-Alanyl-D-alanine <=> ADP + Orthophosphate + UDP-N-acetylmuramoyl-L-alanyl-D-glutamyl-6-carboxy-L-lysyl-D-alanyl-D-alanine (R04617, EC 6.3.2.10). Catalysed by UDP-N-acetylmuramoyl-tripeptide--D-alanyl-D-alanine ligase: murF.
UDP-N-acetylmuramoyl-L-alanyl-D-glutamyl-6-carboxy-L-lysyl-D-alanyl-D-alanine + di-trans,poly-cis-Undecaprenyl phosphate => Undecaprenyl-diphospho-N-acetylmuramoyl-L-alanyl-D-glutamyl-meso-2,6-diaminopimeloyl-D-alanyl-D-alanine. UDP-N-acetylmuramoyl-L-alanyl-D-glutamyl-6-carboxy-L-lysyl-D-alanyl-D-alanine + di-trans,poly-cis-Undecaprenyl phosphate <=> UMP + Undecaprenyl-diphospho-N-acetylmuramoyl-L-alanyl-D-glutamyl-meso-2,6-diaminopimeloyl-D-alanyl-D-alanine (R05630, EC 2.7.8.13). Catalysed by phospho-N-acetylmuramoyl-pentapeptide-transferase: mraY.
Undecaprenyl-diphospho-N-acetylmuramoyl-L-alanyl-D-glutamyl-meso-2,6-diaminopimeloyl-D-alanyl-D-alanine => Undecaprenyl-diphospho-N-acetylmuramoyl-(N-acetylglucosamine)-L-alanyl-D-glutamyl-meso-2,6-diaminopimeloyl-D-alanyl-D-alanine. Undecaprenyl-diphospho-N-acetylmuramoyl-L-alanyl-D-glutamyl-meso-2,6-diaminopimeloyl-D-alanyl-D-alanine + UDP-N-acetyl-alpha-D-glucosamine <=> Undecaprenyl-diphospho-N-acetylmuramoyl-(N-acetylglucosamine)-L-alanyl-D-glutamyl-meso-2,6-diaminopimeloyl-D-alanyl-D-alanine + UDP (R05032, EC 2.4.1.227). Catalysed by UDP-N-acetylglucosamine--N-acetylmuramyl-(pentapeptide) pyrophosphoryl-undecaprenol N-acetylglucosamine transferase: murG.
UDP-N-acetyl-3-(1-carboxyvinyl)-D-glucosamine => UDP-N-acetylmuramate. UDP-N-acetylmuramate + NADP+ <=> UDP-N-acetyl-3-(1-carboxyvinyl)-D-glucosamine + NADPH + H+ (R03192, EC 1.3.1.98). Catalysed by UDP-N-acetylmuramate dehydrogenase: murB.
D-Alanine <=> D-Alanyl-D-alanine. ATP + 2 D-Alanine <=> ADP + Orthophosphate + D-Alanyl-D-alanine (R01150, EC 6.3.2.4). Catalysed by D-alanine-D-alanine ligase: ddlB (OV14_3577), ddlB (OV14_b0021).
trans,trans-Farnesyl diphosphate => di-trans,poly-cis-Undecaprenyl diphosphate. trans,trans-Farnesyl diphosphate + 8 Isopentenyl diphosphate <=> di-trans,poly-cis-Undecaprenyl diphosphate + 8 Diphosphate (R06447, EC 2.5.1.31). Catalysed by undecaprenyl diphosphate synthase: lpxD (OV14_2580).
di-trans,poly-cis-Undecaprenyl diphosphate => di-trans,poly-cis-Undecaprenyl phosphate. di-trans,poly-cis-Undecaprenyl diphosphate + H2O <=> di-trans,poly-cis-Undecaprenyl phosphate + Orthophosphate (R05627, EC 3.6.1.27). Catalysed by undecaprenyl-diphosphatase: OV14_1219.

## Other genes on the map
mtgA (OV14_0791): monofunctional biosynthetic peptidoglycan transglycosylase [K03814; EC 2.4.99.28]
OV14_a0172: penicillin binding peptidoglycan synthetase protein [K05366; EC 2.4.99.28, 3.4.16.4]
OV14_2382: penicillin binding peptidoglycan synthetase protein [K05366; EC 2.4.99.28, 3.4.16.4]
OV14_b0704: penicillin-binding protein 1A [K05366; EC 2.4.99.28, 3.4.16.4]
OV14_2030: penicillin-binding protein 1A [K05366; EC 2.4.99.28, 3.4.16.4]
OV14_1022: penicillin-binding protein, 1A family [K05366; EC 2.4.99.28, 3.4.16.4]
OV14_a0428: penicillin binding protein [K05367; EC 2.4.99.28]
ftsI (OV14_a0171): penicillin-binding protein 3 [K03587; EC 3.4.16.4]
ftsI (OV14_3588): penicillin-binding protein 3 [K03587; EC 3.4.16.4]
OV14_2836: penicillin binding protein [K07258; EC 3.4.16.4]
OV14_1830: putative D-alanyl-D-alanine carboxypeptidase [K07258; EC 3.4.16.4]
OV14_3202: putative D-alanyl-D-alanine carboxypeptidase [K07258; EC 3.4.16.4]
